Pathway: Phenylalanine metabolism - Halomonas halophila
KEGG pathway hhao00360
Organism: Halomonas halophila (Prokaryotes > Bacteria > other Gammaproteobacteria > Halomonas)
Genes are placed on KEGG's reference pathway by orthology. The organism may not use every step.
Class: Metabolism > Amino acid metabolism

Reactions
* (3S)-3-Hydroxyadipyl-CoA => 3-Oxoadipyl-CoA. (3S)-3-Hydroxyadipyl-CoA + NAD+ <=> 3-Oxoadipyl-CoA + NADH + H+ (R06941, EC 1.1.1.157). Catalysed by 3-hydroxybutyryl-CoA dehydrogenase: QWG60_05535.
* Phenylpyruvate <=> L-Phenylalanine. L-Phenylalanine + 2-Oxoglutarate <=> Phenylpyruvate + L-Glutamate (R00694, EC 2.6.1.1, 2.6.1.9). Catalysed by aspartate aminotransferase: QWG60_07275; histidinol-phosphate aminotransferase: hisC (QWG60_01365), QWG60_09865.
* D-Phenylalanine => Phenylpyruvate. D-Phenylalanine + H2O + Quinone <=> Phenylpyruvate + Ammonia + Hydroquinone (R01374, EC 1.4.5.1). Catalysed by D-amino-acid dehydrogenase: QWG60_07270.
* Phenylpyruvate => 2-Hydroxyphenylacetate. Phenylpyruvate + Oxygen <=> 2-Hydroxyphenylacetate + CO2 (R01372, EC 1.13.11.27). Catalysed by 4-hydroxyphenylpyruvate dioxygenase: hppD (QWG60_07320).
* L-Phenylalanine => 2-Phenylacetamide. L-Phenylalanine + Oxygen <=> 2-Phenylacetamide + CO2 (R00698, EC 1.11.1.21). Catalysed by catalase-peroxidase: katG (QWG60_02830).
* L-Phenylalanine => L-Tyrosine. Tetrahydrobiopterin + L-Phenylalanine + Oxygen <=> Dihydrobiopterin + L-Tyrosine + H2O (R01795, EC 1.14.16.1). Catalysed by phenylalanine-4-hydroxylase: phhA (QWG60_07285).
